Organism: Galdieria sulphuraria
Source: MapMan bin assignment (Mercator4 X4, Ensembl Plants 39)

Genes assigned to this bin (1):
- Gasu_58730 (uncharacterized protein)

MapMan bin: Vesicle trafficking > endomembrane trafficking > BLOC-1 endosome-to-vacuole sorting complex > BLOS1 component
Identifier: 22.6.3.1
Parent bin: Vesicle trafficking > endomembrane trafficking > BLOC-1 endosome-to-vacuole sorting complex
